Purine and Pyrimidine Biosynthesis in Thermaerobacter marianensis DSM 12885
Subsystem of EMBL GEMs Thermaerobacter marianensis DSM 12885, a genome-scale metabolic model of Thermaerobacter marianensis DSM 12885. It holds 21 reactions and 17 genes.
The model file names no subsystems; reactions are grouped by the subsystem or pathway that their identifiers have in BiGG, VMH, KEGG or MetaCyc, so a group may be only a fragment of its pathway.

- L-Aspartate + GTP + IMP -> N6-(1,2-Dicarboxyethyl)-AMP + GDP + 2 H+ + Phosphate in the cytosol. Adenylosuccinate synthase (EC 6.3.4.4), encoded by WP_013496721.1.
- N6-(1,2-Dicarboxyethyl)-AMP <-> AMP + Fumarate in the cytosol. Adenylsuccinate lyase (EC 4.3.2.2), no gene assigned.
- (S)-2-[5-Amino-1-(5-phospho-D-ribosyl)imidazole-4-carboxamido]succinate <-> 5-Amino-1-(5-Phospho-D-ribosyl)imidazole-4-carboxamide + Fumarate in the cytosol. Adenylosuccinate lyase (EC 4.3.2.2), no gene assigned.
- 10-Formyltetrahydrofolate + 5-Amino-1-(5-Phospho-D-ribosyl)imidazole-4-carboxamide <-> 5-Formamido-1-(5-phospho-D-ribosyl)imidazole-4-carboxamide + 5,6,7,8-Tetrahydrofolate in the cytosol. Phosphoribosylaminoimidazolecarboxamide formyltransferase (EC 2.1.2.3), encoded by WP_013495835.1.
- H2O + IMP <-> 5-Formamido-1-(5-phospho-D-ribosyl)imidazole-4-carboxamide in the cytosol. IMP cyclohydrolase (EC 3.5.4.10), encoded by WP_013495835.1.
- 10-Formyltetrahydrofolate + N1-(5-Phospho-D-ribosyl)glycinamide <-> N2-Formyl-N1-(5-phospho-D-ribosyl)glycinamide + H+ + 5,6,7,8-Tetrahydrofolate in the cytosol. Phosphoribosylglycinamide formyltransferase (EC 2.1.2.2), encoded by WP_013495836.1.
- ATP + N2-Formyl-N1-(5-phospho-D-ribosyl)glycinamide + L-Glutamine + H2O -> ADP + 2-(Formamido)-N1-(5-phospho-D-ribosyl)acetamidine + L-Glutamate + H+ + Phosphate in the cytosol. Phosphoribosylformylglycinamidine synthase (EC 6.3.5.3), encoded by WP_013495839.1 or WP_013495840.1.
- ATP + 2-(Formamido)-N1-(5-phospho-D-ribosyl)acetamidine -> ADP + 5-amino-1-(5-phospho-D-ribosyl)imidazole + 2 H+ + Phosphate in the cytosol. Phosphoribosylaminoimidazole synthase (EC 6.3.3.1), encoded by WP_013495837.1.
- L-Aspartate + Carbamoyl phosphate -> N-Carbamoyl-L-aspartate + H+ + Phosphate in the cytosol. Aspartate carbamoyltransferase (EC 2.1.3.2), encoded by WP_013496433.1.
- (S)-Dihydroorotate + H2O <-> N-Carbamoyl-L-aspartate + H+ in the cytosol. Dihydroorotase (EC 3.5.2.3), encoded by WP_013496432.1.
- ATP + L-Glutamine + H2O + UTP -> ADP + CTP + L-Glutamate + 2 H+ + Phosphate in the cytosol. CTP synthase (glutamine) (EC 6.3.4.2), encoded by WP_013496710.1.
- (S)-Dihydroorotate + O2 -> Hydrogen peroxide + Orotate in the cytosol. Dihydoorotic acid dehydrogenase  irreversible (EC 1.3.99.11), no gene assigned.
- Orotidine 5'-phosphate + Diphosphate <-> Orotate + 5-Phospho-alpha-D-ribose 1-diphosphate in the cytosol. Orotate phosphoribosyltransferase (EC 2.4.2.10), encoded by WP_013496426.1.
- L-Glutamine + H2O + 5-Phospho-alpha-D-ribose 1-diphosphate -> L-Glutamate + Diphosphate + 5-Phospho-beta-D-ribosylamine in the cytosol. Glutamine phosphoribosyldiphosphate amidotransferase (EC 2.4.2.14), encoded by WP_013495838.1.
- ATP + Glycine + 5-Phospho-beta-D-ribosylamine <-> ADP + N1-(5-Phospho-D-ribosyl)glycinamide + H+ + Phosphate in the cytosol. Phosphoribosylglycinamide synthase (EC 6.3.4.13), encoded by WP_013495834.1.
- H2O + IMP + NAD+ -> H+ + NADH + Xanthosine 5'-phosphate in the cytosol. IMP dehydrogenase (EC 1.1.1.205), encoded by WP_013494702.1.
- ATP + Ammonium + Xanthosine 5'-phosphate -> AMP + GMP + 2 H+ + Diphosphate in the cytosol. GMP synthase (EC 6.3.5.2), encoded by WP_013494712.1.
- DATP + GMP <-> DADP + GDP in the cytosol. Guanylate kinase  GMPdATP (EC 2.7.4.8), encoded by WP_013495333.1.
- ATP + L-Glutamine + H2O + Xanthosine 5'-phosphate -> AMP + L-Glutamate + GMP + 2 H+ + Diphosphate in the cytosol. GMP synthase (EC 6.3.5.2), encoded by WP_013494712.1.
- H+ + Orotidine 5'-phosphate -> CO2 + UMP in the cytosol. Orotidine-5'-phosphate decarboxylase (EC 4.1.1.23), encoded by WP_013496427.1.
- 5-amino-1-(5-phospho-D-ribosyl)imidazole-4-carboxylate + L-Aspartate + ATP -> (S)-2-[5-Amino-1-(5-phospho-D-ribosyl)imidazole-4-carboxamido]succinate + ADP + H+ + Phosphate in the cytosol. Phosphoribosylaminoimidazolesuccinocarboxamide synthase (EC 6.3.2.6), encoded by WP_013495842.1.